AGORA2 Bacillus sp 7 6 55CFAA CT2: Heme synthesis
Organism: Bacillus sp 7 6 55CFAA CT2
10 reactions and 13 genes.

1. glutamate-1-semialdehyde aminotransferase, EC 5.4.3.8
   L-Glutamate 1-semialdehyde <=> 5-Amino-4-oxopentanoate  (cytosol)
   Genes: HMPREF1014_RS25625 or HMPREF1014_RS02105
   MetaNetX MNXR2422

2. Porphobilinogen Synthase, EC 4.2.1.24
   2 5-Amino-4-oxopentanoate => 2 H2O + H+ + Porphobilinogen  (cytosol)
   Genes: HMPREF1014_RS02100
   Rhea 24067; KEGG R00036; MetaNetX MNXR103095

3. Hydroxymethylbilane Synthase, EC 2.5.1.61, 4.3.1.8
   H2O + 4 Porphobilinogen => Hydroxymethylbilane + 4 Ammonium  (cytosol)
   Genes: HMPREF1014_RS02090
   Rhea 13188; KEGG R00084; MetaNetX MNXR100658

4. Uroporphyrinogen-Iii Synthase, EC 4.2.1.75
   Hydroxymethylbilane => H2O + Uroporphyrinogen III  (cytosol)
   Genes: HMPREF1014_RS02095 or HMPREF1014_RS10755
   KEGG R03165; MetaNetX MNXR105139

5. Uroporphyrinogen Decarboxylase (Uroporphyrinogen Iii), EC 4.1.1.37
   4 H+ + Uroporphyrinogen III => 4 CO2 + Coproporphyrinogen III  (cytosol)
   Genes: HMPREF1014_RS17405
   KEGG R03197; MetaNetX MNXR105140

6. Coproporphyrinogen Oxidase (O2 Required), EC 1.3.3.3
   Coproporphyrinogen III + 2 H+ + O2 => 2 CO2 + 2 H2O + Protoporphyrinogen IX  (cytosol)
   Genes: HMPREF1014_RS02815
   Rhea 18260; KEGG R03220; MetaNetX MNXR96880

7. protoporphyrin hydrolase, EC 1.3.3.4
   3 O2 + 2 Protoporphyrinogen IX => 6 H2O + 2 Protoporphyrin  (cytosol)
   Genes: HMPREF1014_RS11805 or HMPREF1014_RS17415
   MetaNetX MNXR69777

8. Ferrochelatase, Cytosol
   Fe2+ + Protoporphyrin => 2 H+ + Protoheme  (cytosol)
   Genes: HMPREF1014_RS17765 or HMPREF1014_RS17410
   MetaNetX MNXR70157

9. Heme O synthase, EC 2.5.1.-
   Farnesyl diphosphate + H2O + Protoheme => Heme O + Diphosphate  (cytosol)
   Genes: HMPREF1014_RS04735
   MetaNetX MNXR83103

10. uroporphyrinogen decarboxylase (uroporphyrinogen I), EC 4.1.1.37
   UroporphyrinogenI + 4 H+ => 4 CO2 + Coproporphyrinogen I  (cytosol)
   Genes: HMPREF1014_RS17405
   MetaNetX MNXR5289